MapMan bin: Lipid metabolism > fatty acid biosynthesis > endoplasmic reticulum-localized fatty acid elongase (FAE) system > fatty acid elongation complex > enoyl-CoA reductase (ECR)
Species: Acer truncatum
Database: MapMan bin assignment (PLAZA 5.0)
Identifier: 5.1.6.1.3
Parent bin: Lipid metabolism > fatty acid biosynthesis > endoplasmic reticulum-localized fatty acid elongase (FAE) system > fatty acid elongation complex

Genes assigned to this bin (3):
- Atru.chr8.1964
- Atru.chr12.478
- Atru.chr12.456
